Glycerolipid metabolism in Gracilibacillus kekensis CGMCC 1 10681
Subsystem of EMBL GEMs Gracilibacillus kekensis CGMCC 1 10681, a genome-scale metabolic model of Gracilibacillus kekensis CGMCC 1 10681. It holds 3 reactions and 5 genes.
The model file names no subsystems; reactions are grouped by the subsystem or pathway that their identifiers have in BiGG, VMH, KEGG or MetaCyc, so a group may be only a fragment of its pathway.

1. Alcohol dehydrogenase  glycerol  NADP (ALCD19y), EC 1.1.1.72
   D-Glyceraldehyde + H+ + Nicotinamide adenine dinucleotide phosphate - reduced -> Glycerol + Nicotinamide adenine dinucleotide phosphate  (cytosol)
   Genes: WP_073201375.1 or WP_084543292.1

2. Dihydroxyacetone kinase (DHAK), EC 2.7.1.29
   ATP + Dihydroxyacetone -> ADP + Dihydroxyacetone phosphate + H+  (cytosol)
   Genes: WP_073201013.1 or WP_073201285.1

3. D-Glyceraldehyde dehydrogenase (GLYALDDr), EC 1.2.1.3
   D-Glyceraldehyde + H2O + Nicotinamide adenine dinucleotide -> (R)-Glycerate + 2 H+ + Nicotinamide adenine dinucleotide - reduced  (cytosol)
   Genes: WP_073202444.1

Genes: WP_073201375.1, WP_084543292.1, WP_073201013.1, WP_073201285.1, WP_073202444.1